Methylglyoxal degradation in Kangiella sediminilitoris

Class: Secondary metabolite metabolism. Proteins placed by automatic annotation (unreviewed entries).

Sub-pathway: (R)-lactate from methylglyoxal
Step 1 of 2: lactoylglutathione lyase (EC 4.4.1.5). Genes: KS2013_765 (A0A1B3B9L6)
  (R)-S-lactoylglutathione = methylglyoxal + glutathione [RHEA:19069]
Step 2 of 2: hydroxyacylglutathione hydrolase (EC 3.1.2.6). Genes: gloB (KS2013_642, A0A1B3B9D7)
  an S-(2-hydroxyacyl)glutathione + H2O = a 2-hydroxy carboxylate + glutathione + H(+) [RHEA:21864]
